MapMan bin: Carbohydrate metabolism > nucleotide sugar biosynthesis > UDP-L-arabinose biosynthesis > salvage biosynthesis
Species: Lactuca sativa
Database: MapMan bin assignment (PLAZA 5.0)
Identifier: 3.13.7.2
Parent bin: Carbohydrate metabolism > nucleotide sugar biosynthesis > UDP-L-arabinose biosynthesis
Child terms with annotated genes: Carbohydrate metabolism > nucleotide sugar biosynthesis > UDP-L-arabinose biosynthesis > salvage biosynthesis > L-arabinose kinase (2)

Carbohydrate metabolism > nucleotide sugar biosynthesis > UDP-L-arabinose biosynthesis > salvage biosynthesis > L-arabinose kinase (2):
Lsat_1_v5_gn_3_26460 Lsat_1_v5_gn_5_56521
